# Secondary metabolism > phenolics > flavonoid biosynthesis > flavanones > chalcone isomerase

Organism: Oryza sativa Kitaake
Source: MapMan bin assignment (PLAZA 5.0)

Genes assigned to this bin (3):
- OsKitaake03g392700
- OsKitaake11g008100
- OsKitaake12g011800

Identifier: 9.2.2.3.1
Parent bin: Secondary metabolism > phenolics > flavonoid biosynthesis > flavanones
